L-tryptophan degradation via kynurenine pathway in Deinococcus aerius

Class: Amino-acid degradation. Proteins placed by automatic annotation (unreviewed entries).

Sub-pathway: L-kynurenine from L-tryptophan
Step 1 of 2: tryptophan 2,3-dioxygenase (EC 1.13.11.11). Genes: kynA (DAERI_080030, A0A2I9CW67)
  L-tryptophan + O2 = N-formyl-L-kynurenine [RHEA:24536]
Step 2 of 2: arylformamidase (EC 3.5.1.9). Genes: kynB (DAERI_010354, A0A2I9CRK5)
  N-formyl-L-kynurenine + H2O = L-kynurenine + formate + H(+) [RHEA:13009]
